# Methane metabolism - Butyrivibrio fibrisolvens
KEGG pathway bfi00680
Organism: Butyrivibrio fibrisolvens (Prokaryotes > Bacteria > Clostridia > Butyrivibrio)
The steps and any description are KEGG's general ones. This genome's genes are matched to them by orthology.
Class: Metabolism > Energy metabolism

Serine biosynthesis, glycerate-3P => serine (module M00020, complete in this genome):
1. 3-Phospho-D-glycerate => 3-Phosphonooxypyruvate. 3-Phospho-D-glycerate + NAD+ <=> 3-Phosphonooxypyruvate + NADH + H+ (R01513, EC 1.1.1.95). Catalysed by D-3-phosphoglycerate dehydrogenase / 2-oxoglutarate reductase: CIY_33220.
2. 3-Phosphonooxypyruvate => O-Phospho-L-serine. O-Phospho-L-serine + 2-Oxoglutarate <=> 3-Phosphonooxypyruvate + L-Glutamate (R04173, EC 2.6.1.52). Catalysed by phosphoserine aminotransferase: CIY_33230.
3. O-Phospho-L-serine => L-Serine. O-Phospho-L-serine + H2O <=> L-Serine + Orthophosphate (R00582, EC 3.1.3.3). Catalysed by phosphoserine / homoserine phosphotransferase: CIY_02430.

Formaldehyde assimilation, ribulose monophosphate pathway (module M00345, partly present):
1. D-Ribulose 5-phosphate + Formaldehyde => D-arabino-Hex-3-ulose 6-phosphate. Reaction R05338. No gene is listed for this step.
2. D-arabino-Hex-3-ulose 6-phosphate => D-Fructose 6-phosphate. Reaction R05339. No gene is listed for this step.
3. D-Fructose 6-phosphate => D-Fructose 1,6-bisphosphate. ATP + D-Fructose 6-phosphate <=> ADP + D-Fructose 1,6-bisphosphate (R00756, EC 2.7.1.11). Catalysed by 6-phosphofructokinase 1: CIY_25040; ATP-dependent phosphofructokinase / diphosphate-dependent phosphofructokinase: CIY_29440, CIY_31360, CIY_33570.
4. D-Fructose 1,6-bisphosphate <=> D-Glyceraldehyde 3-phosphate. D-Fructose 1,6-bisphosphate <=> Glycerone phosphate + D-Glyceraldehyde 3-phosphate (R01068, EC 4.1.2.13). Catalysed by fructose-bisphosphate aldolase, class II: CIY_02630.

Further reactions:
  Glycine => L-Serine. 5,10-Methylenetetrahydrofolate + Glycine + H2O <=> Tetrahydrofolate + L-Serine (R00945, EC 2.1.2.1). Catalysed by glycine hydroxymethyltransferase: CIY_09420.
  Acetate <=> Acetyl phosphate. ATP + Acetate <=> ADP + Acetyl phosphate (R00315, EC 2.7.2.1). Catalysed by acetate kinase: CIY_20620.
  Acetyl phosphate <=> Acetyl-CoA. Acetyl-CoA + Orthophosphate <=> CoA + Acetyl phosphate (R00230, EC 2.3.1.8). Catalysed by phosphate acetyltransferase: CIY_33590.
  L-Serine => 5,10-Methylenetetrahydromethanopterin. L-Serine + 5,6,7,8-Tetrahydromethanopterin <=> 5,10-Methylenetetrahydromethanopterin + Glycine + H2O (R09099, EC 2.1.2.1). Catalysed by glycine hydroxymethyltransferase: CIY_09420.
  2-Phospho-D-glycerate <=> 3-Phospho-D-glycerate (R01518, EC 5.4.2.12). Catalysed by 2,3-bisphosphoglycerate-independent phosphoglycerate mutase: CIY_14580.

Modules complete in this genome:
  Serine biosynthesis, glycerate-3P => serine (M00020)
